MapMan bin: Cytoskeleton organisation > actin and tubulin folding > Prefoldin co-chaperone complex > component PFD5
Species: Chara braunii
Database: MapMan bin assignment (PLAZA 5.0)
Identifier: 20.3.2.5
Parent bin: Cytoskeleton organisation > actin and tubulin folding > Prefoldin co-chaperone complex

Genes assigned to this bin (1):
- CBR_g19844
